TCA cycle, glyoxylate bypass in Paenacidovorax monticola KACC 19171

Genome GCF_014489595.1 (Betaproteobacteria); 2 of 2 orthologous groups present.

- AceA, Isocitrate lyase (COG2224; EC 4.1.3.1): H9L24_RS02220 (WP_187736809.1, 443 aa)
- AceB, Malate synthase (COG2225; EC 2.3.3.9): H9L24_RS13280 (WP_187735065.1, 730 aa)
